Gluconeogenesis in Aulographum hederae CBS 113979

Class: Carbohydrate biosynthesis. Proteins placed by automatic annotation (unreviewed entries).

Member: triose-phosphate isomerase (EC 5.3.1.1). Genes: K402DRAFT_390333 (A0A6G1HAG4)
  D-glyceraldehyde 3-phosphate = dihydroxyacetone phosphate [RHEA:18585]
Member: phosphoenolpyruvate carboxykinase (ATP) (EC 4.1.1.49). Genes: K402DRAFT_397859 (A0A6G1GMG6)
  oxaloacetate + ATP = phosphoenolpyruvate + ADP + CO2 [RHEA:18617]
Member: pyruvate carboxylase (EC 6.4.1.1). Genes: K402DRAFT_330167 (A0A6G1H488)
  hydrogencarbonate + pyruvate + ATP = oxaloacetate + ADP + phosphate + H(+) [RHEA:20844]
